Fatty acid degradation - Contarinia nasturtii (swede midge)
KEGG pathway cns00071
Organism: Contarinia nasturtii (swede midge) (Eukaryotes > Animals > Insects > Diptera)
Projected from a reference pathway through KEGG orthologs, so not all of it need apply to this organism.
Class: Metabolism > Lipid metabolism

## beta-Oxidation (module M00087, complete in this genome)
(1) Palmitoyl-CoA => trans-Hexadec-2-enoyl-CoA. Palmitoyl-CoA + FAD <=> trans-Hexadec-2-enoyl-CoA + FADH2 (R01279, EC 1.3.3.6, 1.3.8.7, 1.3.8.9). Catalysed by acyl-CoA oxidase: Acox3 (116344027), 116344870, ACOX1 (116339341); acyl-CoA dehydrogenase: Mcad (116351479); very long chain acyl-CoA dehydrogenase: Acadvl (116336875).
(2) trans-Hexadec-2-enoyl-CoA <=> (S)-3-Hydroxyhexadecanoyl-CoA. (S)-3-Hydroxyhexadecanoyl-CoA <=> trans-Hexadec-2-enoyl-CoA + H2O (R04738, EC 4.2.1.17). Catalysed by enoyl-CoA hydratase: Echs1 (116352092); enoyl-CoA hydratase / long-chain 3-hydroxyacyl-CoA dehydrogenase: Mtpalpha (116336882).
(3) (S)-3-Hydroxyhexadecanoyl-CoA <=> 3-Oxopalmitoyl-CoA. (S)-3-Hydroxyhexadecanoyl-CoA + NAD+ <=> 3-Oxopalmitoyl-CoA + NADH + H+ (R04737, EC 1.1.1.211, 1.1.1.35). Catalysed by 3-hydroxyacyl-CoA dehydrogenase: 116343335; enoyl-CoA hydratase / long-chain 3-hydroxyacyl-CoA dehydrogenase: Mtpalpha.
(4) 3-Oxopalmitoyl-CoA <=> Tetradecanoyl-CoA + Acetyl-CoA. Tetradecanoyl-CoA + Acetyl-CoA <=> CoA + 3-Oxopalmitoyl-CoA (R03991, EC 2.3.1.16). Catalysed by acetyl-CoA acyltransferase 2: yip2 (116345016); acetyl-CoA acyltransferase: Mtpbeta (116346440).
(5) Tetradecanoyl-CoA => trans-Tetradec-2-enoyl-CoA. Tetradecanoyl-CoA + FAD <=> trans-Tetradec-2-enoyl-CoA + FADH2 (R03990, EC 1.3.3.6, 1.3.8.7, 1.3.8.9). Catalysed by acyl-CoA oxidase: Acox3, 116344870, ACOX1; acyl-CoA dehydrogenase: Mcad; very long chain acyl-CoA dehydrogenase: Acadvl.
(6) trans-Tetradec-2-enoyl-CoA <=> (S)-3-Hydroxytetradecanoyl-CoA. (S)-3-Hydroxytetradecanoyl-CoA <=> trans-Tetradec-2-enoyl-CoA + H2O (R04740, EC 4.2.1.17). Catalysed by enoyl-CoA hydratase: Echs1; enoyl-CoA hydratase / long-chain 3-hydroxyacyl-CoA dehydrogenase: Mtpalpha.
(7) (S)-3-Hydroxytetradecanoyl-CoA <=> 3-Oxotetradecanoyl-CoA. (S)-3-Hydroxytetradecanoyl-CoA + NAD+ <=> 3-Oxotetradecanoyl-CoA + NADH (R04739, EC 1.1.1.211, 1.1.1.35). Catalysed by 3-hydroxyacyl-CoA dehydrogenase: 116343335; enoyl-CoA hydratase / long-chain 3-hydroxyacyl-CoA dehydrogenase: Mtpalpha.
(8) 3-Oxotetradecanoyl-CoA <=> Lauroyl-CoA + Acetyl-CoA. Lauroyl-CoA + Acetyl-CoA <=> CoA + 3-Oxotetradecanoyl-CoA (R03858, EC 2.3.1.16). Catalysed by acetyl-CoA acyltransferase 2: yip2; acetyl-CoA acyltransferase: Mtpbeta.
(9) Lauroyl-CoA => 2-trans-Dodecenoyl-CoA. Lauroyl-CoA + FAD <=> 2-trans-Dodecenoyl-CoA + FADH2 (R03857, EC 1.3.3.6, 1.3.8.7). Catalysed by acyl-CoA oxidase: Acox3, 116344870, ACOX1; acyl-CoA dehydrogenase: Mcad.
(10) 2-trans-Dodecenoyl-CoA <=> (S)-3-Hydroxydodecanoyl-CoA. (S)-3-Hydroxydodecanoyl-CoA <=> 2-trans-Dodecenoyl-CoA + H2O (R04170, EC 4.2.1.17). Catalysed by enoyl-CoA hydratase: Echs1; enoyl-CoA hydratase / long-chain 3-hydroxyacyl-CoA dehydrogenase: Mtpalpha.
(11) (S)-3-Hydroxydodecanoyl-CoA <=> 3-Oxododecanoyl-CoA. (S)-3-Hydroxydodecanoyl-CoA + NAD+ <=> 3-Oxododecanoyl-CoA + NADH + H+ (R04741, EC 1.1.1.211, 1.1.1.35). Catalysed by 3-hydroxyacyl-CoA dehydrogenase: 116343335; enoyl-CoA hydratase / long-chain 3-hydroxyacyl-CoA dehydrogenase: Mtpalpha.
(12) 3-Oxododecanoyl-CoA <=> Decanoyl-CoA + Acetyl-CoA. Decanoyl-CoA + Acetyl-CoA <=> CoA + 3-Oxododecanoyl-CoA (R04742, EC 2.3.1.16). Catalysed by acetyl-CoA acyltransferase 2: yip2; acetyl-CoA acyltransferase: Mtpbeta.
(13) Decanoyl-CoA => trans-Dec-2-enoyl-CoA. Decanoyl-CoA + FAD <=> trans-Dec-2-enoyl-CoA + FADH2 (R04754, EC 1.3.3.6, 1.3.8.7). Catalysed by acyl-CoA oxidase: Acox3, 116344870, ACOX1; acyl-CoA dehydrogenase: Mcad.
(14) trans-Dec-2-enoyl-CoA <=> (S)-Hydroxydecanoyl-CoA. (S)-Hydroxydecanoyl-CoA <=> trans-Dec-2-enoyl-CoA + H2O (R04744, EC 4.2.1.17). Catalysed by enoyl-CoA hydratase: Echs1; enoyl-CoA hydratase / long-chain 3-hydroxyacyl-CoA dehydrogenase: Mtpalpha.
(15) (S)-Hydroxydecanoyl-CoA <=> 3-Oxodecanoyl-CoA. (S)-Hydroxydecanoyl-CoA + NAD+ <=> 3-Oxodecanoyl-CoA + NADH + H+ (R04743, EC 1.1.1.211, 1.1.1.35). Catalysed by 3-hydroxyacyl-CoA dehydrogenase: 116343335; enoyl-CoA hydratase / long-chain 3-hydroxyacyl-CoA dehydrogenase: Mtpalpha.
(16) 3-Oxodecanoyl-CoA <=> Octanoyl-CoA + Acetyl-CoA. Octanoyl-CoA + Acetyl-CoA <=> CoA + 3-Oxodecanoyl-CoA (R03778, EC 2.3.1.16). Catalysed by acetyl-CoA acyltransferase 2: yip2; acetyl-CoA acyltransferase: Mtpbeta.
(17) Octanoyl-CoA => trans-Oct-2-enoyl-CoA. Octanoyl-CoA + FAD <=> trans-Oct-2-enoyl-CoA + FADH2 (R03777, EC 1.3.3.6, 1.3.8.7). Catalysed by acyl-CoA oxidase: Acox3, 116344870, ACOX1; acyl-CoA dehydrogenase: Mcad.
(18) trans-Oct-2-enoyl-CoA <=> (S)-3-Hydroxyoctanoyl-CoA. (S)-3-Hydroxyoctanoyl-CoA <=> trans-Oct-2-enoyl-CoA + H2O (R04746, EC 4.2.1.17). Catalysed by enoyl-CoA hydratase: Echs1; enoyl-CoA hydratase / long-chain 3-hydroxyacyl-CoA dehydrogenase: Mtpalpha.
(19) (S)-3-Hydroxyoctanoyl-CoA <=> 3-Oxooctanoyl-CoA. (S)-3-Hydroxyoctanoyl-CoA + NAD+ <=> 3-Oxooctanoyl-CoA + NADH + H+ (R04745, EC 1.1.1.211, 1.1.1.35). Catalysed by 3-hydroxyacyl-CoA dehydrogenase: 116343335; enoyl-CoA hydratase / long-chain 3-hydroxyacyl-CoA dehydrogenase: Mtpalpha.
(20) 3-Oxooctanoyl-CoA <=> Hexanoyl-CoA + Acetyl-CoA. Hexanoyl-CoA + Acetyl-CoA <=> CoA + 3-Oxooctanoyl-CoA (R04747, EC 2.3.1.16). Catalysed by acetyl-CoA acyltransferase 2: yip2; acetyl-CoA acyltransferase: Mtpbeta.
(21) Hexanoyl-CoA => trans-Hex-2-enoyl-CoA. Hexanoyl-CoA + FAD <=> trans-Hex-2-enoyl-CoA + FADH2 (R04751, EC 1.3.3.6, 1.3.8.1, 1.3.8.5, 1.3.8.7). Catalysed by acyl-CoA oxidase: Acox3, 116344870, ACOX1; butyryl-CoA dehydrogenase: 116346387, Arc42 (116349695); acyl-CoA dehydrogenase: Mcad; short-chain 2-methylacyl-CoA dehydrogenase: 116344277.
(22) trans-Hex-2-enoyl-CoA <=> (S)-Hydroxyhexanoyl-CoA. (S)-Hydroxyhexanoyl-CoA <=> trans-Hex-2-enoyl-CoA + H2O (R04749, EC 4.2.1.17). Catalysed by enoyl-CoA hydratase: Echs1; enoyl-CoA hydratase / long-chain 3-hydroxyacyl-CoA dehydrogenase: Mtpalpha.
(23) (S)-Hydroxyhexanoyl-CoA <=> 3-Oxohexanoyl-CoA. (S)-Hydroxyhexanoyl-CoA + NAD+ <=> 3-Oxohexanoyl-CoA + NADH + H+ (R04748, EC 1.1.1.211, 1.1.1.35). Catalysed by 3-hydroxyacyl-CoA dehydrogenase: 116343335; enoyl-CoA hydratase / long-chain 3-hydroxyacyl-CoA dehydrogenase: Mtpalpha.
(24) 3-Oxohexanoyl-CoA <=> Butanoyl-CoA + Acetyl-CoA. Acetyl-CoA + Butanoyl-CoA <=> CoA + 3-Oxohexanoyl-CoA (R01177, EC 2.3.1.16, 2.3.1.9). Catalysed by acetyl-CoA C-acetyltransferase: 116344007, Acat1 (116345612), Acat2 (116342877); acetyl-CoA acyltransferase 2: yip2; acetyl-CoA acyltransferase: Mtpbeta.
(25) Butanoyl-CoA => Crotonoyl-CoA. Butanoyl-CoA + FAD <=> FADH2 + Crotonoyl-CoA (R01175, EC 1.3.3.6, 1.3.8.1, 1.3.8.7). Catalysed by acyl-CoA oxidase: Acox3, 116344870, ACOX1; butyryl-CoA dehydrogenase: 116346387, Arc42; acyl-CoA dehydrogenase: Mcad; short-chain 2-methylacyl-CoA dehydrogenase: 116344277.
(26) Crotonoyl-CoA <=> (S)-3-Hydroxybutanoyl-CoA. (S)-3-Hydroxybutanoyl-CoA <=> Crotonoyl-CoA + H2O (R03026, EC 4.2.1.17). Catalysed by enoyl-CoA hydratase: Echs1; enoyl-CoA hydratase / long-chain 3-hydroxyacyl-CoA dehydrogenase: Mtpalpha.
(27) (S)-3-Hydroxybutanoyl-CoA <=> Acetoacetyl-CoA. (S)-3-Hydroxybutanoyl-CoA + NAD+ <=> Acetoacetyl-CoA + NADH + H+ (R01975, EC 1.1.1.35). Catalysed by 3-hydroxyacyl-CoA dehydrogenase: 116343335.
(28) Acetoacetyl-CoA <=> Acetyl-CoA. 2 Acetyl-CoA <=> CoA + Acetoacetyl-CoA (R00238, EC 2.3.1.16, 2.3.1.9). Catalysed by acetyl-CoA C-acetyltransferase: 116344007, Acat1, Acat2; acetyl-CoA acyltransferase 2: yip2; acetyl-CoA acyltransferase: Mtpbeta.

## Further reactions
- Hexadecanoic acid <=> Palmitoyl-CoA. ATP + Hexadecanoic acid + CoA <=> AMP + Palmitoyl-CoA + Diphosphate (R01280, EC 6.2.1.3). Catalysed by long-chain-fatty-acid---CoA ligase: Acsl (116344976), 116346672, 116341526.
- L-Palmitoylcarnitine => Palmitoyl-CoA. Palmitoyl-CoA + L-Carnitine <=> CoA + L-Palmitoylcarnitine (R01923, EC 2.3.1.21). Catalysed by carnitine O-palmitoyltransferase 1, liver isoform: 116346407, 116347798; carnitine O-palmitoyltransferase 2: CPT2 (116349138).
- Glutaryl-CoA => Crotonoyl-CoA. Glutaryl-CoA + FAD <=> FADH2 + Crotonoyl-CoA + CO2 (R02487, EC 1.3.8.6). Catalysed by glutaryl-CoA dehydrogenase: 116337985.
- cis,cis-3,6-Dodecadienoyl-CoA <=> trans,cis-Lauro-2,6-dienoyl-CoA (R04756, EC 5.3.3.8). Catalysed by Delta3-Delta2-enoyl-CoA isomerase: 116343983; Delta3-Delta2-enoyl-CoA isomerase: Dci (116337768).
- Primary alcohol <=> Aldehyde. Primary alcohol + NAD+ <=> Aldehyde + NADH + H+ (R00623, EC 1.1.1.1). Catalysed by S-(hydroxymethyl)glutathione dehydrogenase / alcohol dehydrogenase: Fdh (116343866).
- Aldehyde <=> Fatty acid. Aldehyde + NAD+ + H2O <=> Fatty acid + NADH + H+ (R00631, EC 1.2.1.3). Catalysed by aldehyde dehydrogenase (NAD+): 116337138, 116346979, Aldh (116350613); aldehyde dehydrogenase family 7 member A1: Aldh7A1 (116344338).

## Modules complete in this genome
- beta-Oxidation, acyl-CoA synthesis (M00086)
- beta-Oxidation (M00087)
